Pentose phosphate pathway in Acinetobacter radioresistens WC A 157
Subsystem of AGORA2 Acinetobacter radioresistens WC A 157, a genome-scale metabolic model of Acinetobacter radioresistens WC A 157, version 2.01. It holds 14 reactions and 13 genes.

reaction | equation | compartment | EC | gene rule | PMID
DRBK: Deoxyribokinase | ATP + 2-deoxy-D-ribose => 2-deoxy-D-ribose 5-phosphate(2-) + ADP + H+ | cytosol | 2.7.1.15 | ACINWCA157_RS00955 | -
r0570: 2-Deoxy-D-Ribose 1-Phosphate 1, 5-Phosphomutase Ec:5.4.2.7 | 2-Deoxy-D-ribose 1-phosphate <=> 2-deoxy-D-ribose 5-phosphate(2-) | cytosol | 5.4.2.7 | ACINWCA157_RS05445 | -
FBA3: Sedoheptulose 1,7-bisphosphate D-glyceraldehyde-3-phosphate-lyase | Sedoheptulose 1,7-bisphosphate <=> Dihydroxyacetone phosphate + D-Erythrose 4-phosphate | cytosol | 4.1.2.13 | ACINWCA157_RS07325 | -
TALA: Transaldolase | Glyceraldehyde 3-phosphate + Sedoheptulose 7-phosphate <=> D-Erythrose 4-phosphate + D-Fructose 6-phosphate | cytosol | 2.2.1.2 | 903900.3.1428_41.peg | -
TKT2: Transketolase | D-Erythrose 4-phosphate + D-xylulose 5-phosphate(2-) <=> D-Fructose 6-phosphate + Glyceraldehyde 3-phosphate | cytosol | 2.2.1.1 | 903900.3.1406_42.peg | -
TDPGAT: D-xylulose-5-phosphate:thiamin diphosphate glycolaldehydetransferase | H+ + Thiamine diphosphate + D-xylulose 5-phosphate(2-) <=> alpha,beta-Dihydroxyethyl-ThDP + Glyceraldehyde 3-phosphate | cytosol | - | WP_005407177.1 | -
TKT1: Transketolase | alpha-D-Ribose 5-phosphate + D-xylulose 5-phosphate(2-) <=> Glyceraldehyde 3-phosphate + Sedoheptulose 7-phosphate | cytosol | 2.2.1.1 | 903900.3.1406_42.peg | -
GLCDepp: Glucose dehydrogenase (ubiquinone-8 as acceptor), periplasmatic | D-glucose [periplasm] + H2O [periplasm] + Ubiquinone-8 [cytosol] => D-gluconate [periplasm] + H+ [periplasm] + Ubiquinol-8 [cytosol] | several | - | - | -
PPM: Phosphopentomutase | alpha-D-Ribose 1-phosphate <=> alpha-D-Ribose 5-phosphate | cytosol | 5.4.2.-, 5.4.2.2, 5.4.2.7 | ACINWCA157_RS05445 | -
PRPPS: Phosphoribosylpyrophosphate Synthetase | ATP + alpha-D-Ribose 5-phosphate <=> AMP + H+ + 5-Phospho-alpha-D-ribose 1-diphosphate | cytosol | 2.7.6.1 | ACINWCA157_RS11400 or DOM24_RS03350 [WP_005015785.1] | -
RPI: Ribose-5-Phosphate Isomerase | alpha-D-Ribose 5-phosphate <=> D-ribulose 5-phosphate(2-) | cytosol | 5.3.1.6 | 903900.3.194_39.peg | -
RPE: Ribulose 5-Phosphate 3-Epimerase | D-ribulose 5-phosphate(2-) <=> D-xylulose 5-phosphate(2-) | cytosol | 5.1.3.1 | ACINWCA157_RS08020 or WP_005406768.1 | -
RBK: Ribokinase | ATP + D-ribose => ADP + H+ + alpha-D-Ribose 5-phosphate | cytosol | 2.7.1.15 | ACINWCA157_RS00955 | -
RBK_D: D-Ribulokinase | ATP + D-ribulose => ADP + H+ + D-ribulose 5-phosphate(2-) | cytosol | 2.7.1.47 | ACINWCA157_RS07170 or WP_005019931.1 | -